Pentose phosphate pathway in Halomonas binhaiensis

Class: Carbohydrate degradation. Proteins placed by automatic annotation (unreviewed entries).

Sub-pathway: D-ribose 5-phosphate from D-ribulose 5-phosphate (non-oxidative stage)
Step 1 of 1: ribose-5-phosphate isomerase (EC 5.3.1.6). Genes: rpiA (E4T21_20280, A0A5C1NMH9)
  aldehydo-D-ribose 5-phosphate = D-ribulose 5-phosphate [RHEA:14657]

Sub-pathway: D-glyceraldehyde 3-phosphate and beta-D-fructose 6-phosphate from D-ribose 5-phosphate and D-xylulose 5-phosphate (non-oxidative stage)
Step 2 of 3: transaldolase (EC 2.2.1.2). Genes: tal (E4T21_06895, A0A5C1NC81), tal (E4T21_17600, A0A5C1NLX8), tal (E4T21_19255, A0A5C1NMP6)
  D-sedoheptulose 7-phosphate + D-glyceraldehyde 3-phosphate = D-erythrose 4-phosphate + beta-D-fructose 6-phosphate [RHEA:17053]

Sub-pathway: D-ribulose 5-phosphate from D-glucose 6-phosphate (oxidative stage)
Step 1 of 3: glucose-6-phosphate dehydrogenase (NADP(+)) (EC 1.1.1.49); glucose-6-phosphate dehydrogenase [NAD(P)(+)] (EC 1.1.1.363). Genes: zwf (E4T21_03990, A0A5C1NBS2)
  D-glucose 6-phosphate + NADP(+) = 6-phospho-D-glucono-1,5-lactone + NADPH + H(+) [RHEA:15841]
Step 2 of 3: 6-phosphogluconolactonase (EC 3.1.1.31). Genes: pgl (E4T21_03995, A0A5C1NNW2)
  6-phospho-D-glucono-1,5-lactone + H2O = 6-phospho-D-gluconate + H(+) [RHEA:12556]
